Organism: [Torrubiella] hemipterigena. Proteins placed by automatic annotation (unreviewed entries).

Sub-pathway: L-cysteine from L-homocysteine and L-serine
Step 1 of 2: cystathionine beta-synthase (EC 4.2.1.22). Genes: VHEMI02245 (A0A0A1T7B9)
  L-homocysteine + L-serine = L,L-cystathionine + H2O [RHEA:10112]

Pathway: L-cysteine biosynthesis (amino-acid biosynthesis) in [Torrubiella] hemipterigena.
